MapMan bin: Chromatin organisation > nucleosome remodeling > SWI/SNF chromatin remodeling complexes > core modules > component SWI3
Species: Actinidia chinensis
Database: MapMan bin assignment (PLAZA 5.0)
Identifier: 12.4.1.1.2
Parent bin: Chromatin organisation > nucleosome remodeling > SWI/SNF chromatin remodeling complexes > core modules

Genes assigned to this bin (7):
- Actinidia00507
- Actinidia15228
- Actinidia15525
- Actinidia17078
- Actinidia18334
- Actinidia21301
- Actinidia25555
